EMBL GEMs Steroidobacter denitrificans DSM 18526: genome-scale metabolic model of Steroidobacter denitrificans DSM 18526
Built automatically with CarveMe from the RefSeq genome (Machado et al. 2018, PMID 30192979).

The model has 1407 reactions, 1046 metabolites and 674 genes. Metabolites by compartment: cytosol 773, periplasm 157, extracellular space 116.
The model file names no subsystems; reactions are grouped by the subsystem or pathway that their identifiers have in BiGG, VMH, KEGG or MetaCyc, so a group may be only a fragment of its pathway.

Subsystems (reactions, genes):
- Glycerophospholipid metabolism: 121, 19
- Cell Envelope Biosynthesis: 118, 45
- Exchange and demand reactions: 116, 0
- Cofactor and Prosthetic Group Biosynthesis: 115, 105
- Nucleotide Salvage Pathway: 84, 51
- Transport, Inner Membrane: 71, 32
- Alternate Carbon Metabolism: 56, 52
- Transport, Outer Membrane Porin: 55, 2
- Membrane Lipid Metabolism: 55, 39
- Lipopolysaccharide Biosynthesis / Recycling: 40, 25
- Inorganic Ion Transport and Metabolism: 38, 28
- Transport: 32, 22
- Murein Recycling: 26, 18
- Arginine and proline metabolism: 26, 21
- PHAs Metabolism: 24, 2
- Glycolysis / Gluconeogenesis: 22, 30
- Transport, extracellular: 21, 13
- Purine and Pyrimidine Biosynthesis: 20, 21
- Methionine Metabolism: 19, 16
- Valine, leucine, and isoleucine metabolism: 18, 14
- Tyrosine, Tryptophan, and Phenylalanine Metabolism: 18, 21
- Lysine metabolism: 16, 6
- Cysteine Metabolism: 14, 15
- Reactions with no subsystem: 14, 10
- Transport, Outer Membrane: 14, 12
- Oxidative Phosphorylation: 14, 27
- Citric Acid Cycle: 12, 14
- Threonine and Lysine Metabolism: 12, 16
- Folate Metabolism: 12, 8
- Pentose phosphate pathway: 12, 12
- Murein Biosynthesis: 12, 9
- Histidine metabolism: 9, 12
- Alanine and Aspartate Metabolism: 8, 9
- Glycine and Serine Metabolism: 8, 7
- Anaplerotic Reactions: 8, 7
- Pyruvate metabolism: 7, 10
- 4 hydroxyphenylacetate catabolism: 6, 1
- Lipids: 5, 2
- NAD Metabolism: 5, 2
- Amino acids and related molecules: 4, 4
- Aromatic Compounds Degradation, B Ketoadipate pathway: 4, 2
- Amino Acid Metabolism: 4, 3
- Energy Metabolism: 4, 2
- Valine, leucine and isoleucine degradation: 4, 2
- Methylglyoxal Metabolism: 4, 2
- Fatty Acid Degradation: 3, 6
- Vitamins and Cofactor Biosynthesis: 3, 3
- Butanoate metabolism: 3, 3
- Purine metabolism: 3, 1
- Sulfur metabolism: 3, 2
- Aromatic Compound degradation: 3, 1
- Glycine, serine and threonine metabolism: 3, 2
- Folate biosynthesis: 3, 1
- Fatty acid activation: 3, 3
- Fatty Acid Metabolism: 3, 4
- Carbohydrates and related molecules: 3, 2
- Central Metabolism: 3, 3
- Glutamate metabolism: 3, 4
- Tyrosine metabolism: 2, 1
- Propanoate metabolism: 2, 2
- Nucleotides and nucleic acids: 2, 1
- Nucleotide Metabolism: 2, 2
- Nucleotides: 2, 3
- Purine synthesis: 2, 1
- TCA cycle: 2, 2
- Alternate Carbon and Nitrogen source, Amines and Polyamines Metabolism: 2, 1
- Other Amino Acid Metabolism: 2, 2
- Riboflavin metabolism: 2, 2
- Glutathione metabolism: 2, 2
- Membrane bioenergetics: 2, 1
- Biomass and maintenance functions: 2, 3
- Gluconeogenesis: 2, 2
- Glycine, serine, alanine, and threonine metabolism: 2, 1
- Benzoate degradation: 1, 2
- Aminosugars metabolism: 1, 0
- Pyruvate Met: 1, 1
- IMP Biosynthesis: 1, 2
- Glycerolipid metabolism: 1, 1
- Urea cycle/amino group metabolism: 1, 1
- Pyrimidine metabolism: 1, 1
- Membrane Metabolism: 1, 0
- Putative Transporters: 1, 0
- Nitrogen metabolism: 1, 1
- Glyoxylate and dicarboxylate metabolism: 1, 1
- Channel-type facilitator: 1, 3
- Anaplerotic Pathway: 1, 0
- ATP-driven transport: 1, 0
- Fructose and mannose metabolism: 1, 1
- Polyprenyl Metabolism: 1, 1
- Inositol phosphate metabolism: 1, 0
- 1 2 Propanediol Catabolism: 1, 1
- Inositol Metabolism: 1, 1
- Wood Ljungadhl Pathway: 1, 0
- Nicotinate and nicotinamide metabolism: 1, 1
- Other: 1, 0
- Nitrite metabolism: 1, 1
- Photorespiration/Glyoxylate Degredation: 1, 0
- Respiration: 1, 1
- Glycogen and sucrose metabolism: 1, 1
- Alanine, aspartate and glutamate metabolism: 1, 1
- Oxidoreduction of electron transfer metabolites: 1, 1
- FUM transport: 1, 0
- Phosphate and sulfur: 1, 2
- Cofactor and Prosthetic Group Metabolism: 1, 5

Biomass reaction Biomass reaction: 0.000215957 10-Formyltetrahydrofolate + 0.497466 L-Alanine + 0.000215957 S-Adenosyl-L-methionine + 0.286451 L-Arginine + 0.233442 L-Asparagine + 0.233442 L-Aspartate + 52.4155 ATP + 0.00504062 Calcium + 0.00504062 Chloride + 0.000557809 Coenzyme A + 9.68419e-05 Co2+ + 0.129292 CTP + 0.000686609 Cu2+ + 0.0886878 L-Cysteine + 0.0253397 DATP + 0.0261638 DCTP + 0.0261638 DGTP + 0.0253397 DTTP + 0.000215957 Flavin adenine dinucleotide oxidized + 0.00650293 Fe2+ + 0.00756142 Fe3+ + 0.254849 L-Glutamine + 0.254849 L-Glutamate + 0.59329 Glycine + 0.208303 GTP + 47.0666 H2O + 0.0917461 L-Histidine + 0.281354 L-Isoleucine + 0.189029 Potassium + 0.436303 L-Leucine + 0.332324 L-Lysine + 0.148832 L-Methionine + 0.00840103 Magnesium + 0.000215957 5,10-Methylenetetrahydrofolate + 0.000669178 Mn2+ + 9.68419e-05 Menaquinol 8 + 0.00177318 Nicotinamide adenine dinucleotide + 0.000432883 Nicotinamide adenine dinucleotide phosphate + 0.179414 L-Phenylalanine + 0.214074 L-Proline + 0.000215957 Pyridoxal 5'-phosphate + 0.000215957 Riboflavin + 0.208977 L-Serine + 0.004201 Sulfate + 0.000215957 5,6,7,8-Tetrahydrofolate + 0.000215957 Thiamine diphosphate + 0.245675 L-Threonine + 0.0550478 L-Tryptophan + 0.133541 L-Tyrosine + 0.0968419 Undecaprenyl-diphospho-N-acetylmuramoyl-(N-acetylglucosamine)-L-ala-D-glu-meso-2,6-diaminopimeloyl-D-ala-D-ala + 0.139553 UTP + 0.409798 L-Valine + 0.000330231 Zinc => 52.2462 ADP + 52.2462 H+ + 52.242 Phosphate + 0.749462 Diphosphate